NFIL3: predicted functional interactions
Reactome functional interaction network. Organism: Homo sapiens.

- NFIL3 has a predicted functional interaction (classifier score) with BHLHE40 (0.95), CBX8 (0.91), CREBZF (0.89), DBP (0.90), DR1 (0.91), HLF (0.93).